One subsystem of EMBL GEMs Tenacibaculum dicentrarchi AY7486TD, a genome-scale metabolic model of Tenacibaculum dicentrarchi AY7486TD: 20 reactions and 12 genes.
The model file names no subsystems; reactions are grouped by the subsystem or pathway that their identifiers have in BiGG, VMH, KEGG or MetaCyc, so a group may be only a fragment of its pathway.

- 4-Aminobutanoate + 2-Oxoglutarate → L-Glutamate + Succinic semialdehyde in the cytosol. 4-aminobutyrate transaminase (EC 2.6.1.19), encoded by WP_058884754.1.
- N2-Acetyl-L-ornithine + 2-Oxoglutarate ⇌ N-Acetyl-L-glutamate 5-semialdehyde + L-Glutamate in the cytosol. Acetylornithine transaminase (EC 2.6.1.11), encoded by WP_058884944.1.
- S-Adenosyl-L-methionine + H+ → S-Adenosylmethioninamine + CO2 in the cytosol. Adenosylmethionine decarboxylase (EC 4.1.1.50), encoded by WP_058885580.1.
- S-Adenosylmethioninamine + Putrescine → 5-Methylthioadenosine + H+ + Spermidine in the cytosol. Spermidine synthase (EC 2.5.1.16), encoded by WP_058885581.1.
- 5-Methylthioadenosine + Phosphate → Adenine + 5-Methylthio-5-deoxy-D-ribose 1-phosphate in the cytosol. 5  methylthioadenosine phosphorylase (EC 2.4.2.28), no gene assigned.
- 5-Methylthio-5-deoxy-D-ribose 1-phosphate ⇌ 5-Methylthio-5-deoxy-D-ribulose 1-phosphate in the cytosol. 5-methylthioribose-1-phosphate isomerase (EC 5.3.1.23), no gene assigned.
- 5-Methylthio-5-deoxy-D-ribulose 1-phosphate → H2O + 2,3-diketo-5-methylthio-1-phosphopentane in the cytosol. 5-Methylthio-5-deoxy-D-ribulose 1-phosphate dehydratase (EC 4.2.1.109), no gene assigned.
- 3 H2O + 2,3-diketo-5-methylthio-1-phosphopentane → Formate + 6 H+ + Phosphate + 2-keto-4-methylthiobutyrate in the cytosol. 2 3 diketo 5 methylthio 1 phosphopentane degradation reaction, no gene assigned.
- ATP + Reduced glutathione + Spermidine → ADP + Glutathionylspermidine + H+ + Phosphate in the cytosol. Glutathionylspermidine synthetase (EC 6.3.1.8, 6.3.1.9), encoded by WP_058885750.1.
- Glutathionylspermidine + H2O → Reduced glutathione + Spermidine in the cytosol. Glutathionylspermidine amidase (EC 3.5.1.-, 3.5.1.78), encoded by WP_058885750.1.
- H2O + L-Prolinylglycine → Glycine + L-Proline in the cytosol. Aminopeptidase (pro-gly), encoded by WP_058884744.1.
- FAD + L-Proline → 1-Pyrroline-5-carboxylate + FADH2 + H+ in the cytosol. Proline dehydrogenase (EC 1.5.99.8), encoded by WP_058884295.1.
- 1-Pyrroline-5-carboxylate + 2 H2O + NAD+ → L-Glutamate + H+ + NADH in the cytosol. 1-pyrroline-5-carboxylate dehydrogenase (EC 1.5.1.12), encoded by WP_058884295.1 or WP_058886093.1.
- 1-Pyrroline-5-carboxylate + 2 H+ + NADPH → NADP+ + L-Proline in the cytosol. Pyrroline-5-carboxylate reductase (EC 1.5.1.2), encoded by WP_058883982.1.
- 1-Pyrroline-5-carboxylate + 2 H+ + NADH → NAD+ + L-Proline in the cytosol. Pyrroline-5-carboxylate reductase(nadh) (EC 1.5.99.8), encoded by WP_058883982.1.
- 2 ATP + L-Glutamine + H2O + Bicarbonate → 2 ADP + Carbamoyl phosphate + L-Glutamate + 2 H+ + Phosphate in the cytosol. Carbamoyl-phosphate synthase (glutamine-hydrolysing) (EC 6.3.5.5), encoded by WP_058884676.1 or WP_058884777.1 or (WP_058884676.1 and WP_058884777.1).
- Ornithine → Ammonium + L-Proline in the cytosol. Ornithine cyclodeaminase (EC 4.3.1.12), encoded by WP_058884286.1.
- 2-Oxoglutarate + Ornithine → L-Glutamate + L-Glutamate 5-semialdehyde in the cytosol. Ornithine transaminase (EC 2.6.1.13), encoded by WP_058884944.1.
- L-Glutamate 5-semialdehyde → 1-Pyrroline-5-carboxylate + H+ + H2O in the cytosol. L-glutamate 5-semialdehyde dehydratase (spontaneous), spontaneous (no gene).
- 2-Oxoglutarate + Putrescine → 4-Aminobutanal + L-Glutamate in the cytosol. Putrescine Transaminase (EC 2.6.1.82), encoded by WP_058884944.1.

Genes: WP_058884754.1, WP_058884944.1, WP_058885580.1, WP_058884744.1, WP_058884676.1, WP_058884777.1, WP_058885750.1, WP_058884286.1, WP_058884295.1, WP_058886093.1, WP_058883982.1, WP_058885581.1

Subsystem: Arginine and proline metabolism